# Ribosome - Lysinibacter sp. HNR
KEGG pathway lyh03010
Organism: Lysinibacter sp. HNR (Prokaryotes > Bacteria > Actinomycetota > Lysinibacter)
Derived from the reference map by orthology, which does not show that the pathway is active here.
Only part of this genome's gene assignments is listed here.
Class: Genetic Information Processing > Translation

Genes
  FrondiHNR_11880: 23S ribosomal RNA [K01980]
  rplA (FrondiHNR_02220): large subunit ribosomal protein L1 [K02863]
  rplJ (FrondiHNR_02385): large subunit ribosomal protein L10 [K02864]
  rplK (FrondiHNR_02215): large subunit ribosomal protein L11 [K02867]
  rplN (FrondiHNR_09775): large subunit ribosomal protein L14 [K02874]
  rplO (FrondiHNR_09735): large subunit ribosomal protein L15 [K02876]
  rplP (FrondiHNR_09790): large subunit ribosomal protein L16 [K02878]
  rplQ (FrondiHNR_09650): large subunit ribosomal protein L17 [K02879]
  rplR (FrondiHNR_09750): large subunit ribosomal protein L18 [K02881]
  rplT (FrondiHNR_03090): large subunit ribosomal protein L20 [K02887]
  rplU (FrondiHNR_07190): large subunit ribosomal protein L21 [K02888]
  rplV (FrondiHNR_09800): large subunit ribosomal protein L22 [K02890]
  rplW (FrondiHNR_09815): large subunit ribosomal protein L23 [K02892]
  rplX (FrondiHNR_09770): large subunit ribosomal protein L24 [K02895]
  rpmA (FrondiHNR_07185): large subunit ribosomal protein L27 [K02899]
  rpmB (FrondiHNR_12775): large subunit ribosomal protein L28 [K02902]
  rpmC (FrondiHNR_09785): large subunit ribosomal protein L29 [K02904]
  rplC (FrondiHNR_09825): large subunit ribosomal protein L3 [K02906]
  rpmD (FrondiHNR_09740): large subunit ribosomal protein L30 [K02907]
  rpmF (FrondiHNR_05705): large subunit ribosomal protein L32 [K02911]
  rpmG (FrondiHNR_12770): large subunit ribosomal protein L33 [K02913]
  rpmH (FrondiHNR_13100): large subunit ribosomal protein L34 [K02914]
  rpmI (FrondiHNR_03085): large subunit ribosomal protein L35 [K02916]
  rpmJ (FrondiHNR_09670): large subunit ribosomal protein L36 [K02919]
  rplD (FrondiHNR_09820): large subunit ribosomal protein L4 [K02926]
  rplE (FrondiHNR_09765): large subunit ribosomal protein L5 [K02931]
  rplL (FrondiHNR_02390): large subunit ribosomal protein L7/L12 [K02935]
  rplI (FrondiHNR_13010): large subunit ribosomal protein L9 [K02939]
  rpsA (FrondiHNR_07580): small subunit ribosomal protein S1 [K02945]
  rpsK (FrondiHNR_09660): small subunit ribosomal protein S11 [K02948]
  rpsL (FrondiHNR_09870): small subunit ribosomal protein S12 [K02950]
  rpsM (FrondiHNR_09665): small subunit ribosomal protein S13 [K02952]
  rpsN (FrondiHNR_12765): small subunit ribosomal protein S14 [K02954]
  rpsO (FrondiHNR_09425): small subunit ribosomal protein S15 [K02956]
  rpsP (FrondiHNR_05755): small subunit ribosomal protein S16 [K02959]
  rpsQ (FrondiHNR_09780): small subunit ribosomal protein S17 [K02961]
  rpsR (FrondiHNR_13015): small subunit ribosomal protein S18 [K02963]
  rpsS (FrondiHNR_09805): small subunit ribosomal protein S19 [K02965]
  rpsB (FrondiHNR_05815): small subunit ribosomal protein S2 [K02967]
  rpsC (FrondiHNR_09795): small subunit ribosomal protein S3 [K02982]
  rpsD (FrondiHNR_07335): small subunit ribosomal protein S4 [K02986]
  rpsE (FrondiHNR_09745): small subunit ribosomal protein S5 [K02988]
  rpsF (FrondiHNR_13025): small subunit ribosomal protein S6 [K02990]
  rpsG (FrondiHNR_09865): small subunit ribosomal protein S7 [K02992]
  rpsH (FrondiHNR_09760): small subunit ribosomal protein S8 [K02994]
  rpsI (FrondiHNR_09610): small subunit ribosomal protein S9 [K02996]
